Organism: Oryza punctata
Source: OpunctataCyc enzyme list, placed on PMN pathways by enzyme name (computationally predicted pathway/genome database)

Reactions in order:
1. fumarate + H2O <=> (S)-malate (EC 4.2.1.2)
   enzyme: fumarase C, encoded by OPUNC10G06460, OPUNC03G16180, OPUNC03G22270
   follows step 13
2. a 2,3,4-saturated fatty acid + coenzyme A + ATP => a 2,3,4-saturated fatty acyl CoA + diphosphate + AMP (EC 6.2.1)
   no enzyme is linked to this step in the database
3. a 2,3,4-saturated fatty acyl CoA + dioxygen => a (2E)-2-enoyl-CoA + hydrogen peroxide (EC 1.3.3.6)
   enzyme: acyl-CoA oxidase, encoded by OPUNC08G15380, OPUNC11G09820, OPUNC11G15980, OPUNC01G03580, OPUNC05G04070, OPUNC06G00140, OPUNC06G13310
4. a (2E)-2-enoyl-CoA + H2O <=> a 2,3,4-saturated (3S)-3-hydroxyacyl-CoA (EC 4.2.1.17)
   enzyme: enoyl-CoA hydratase, encoded by OPUNC02G10700, OPUNC05G03560, OPUNC05G11620, OPUNC01G14410
5. a 2,3,4-saturated (3S)-3-hydroxyacyl-CoA + NAD+ <=> a 2,3,4-saturated 3-oxoacyl-CoA + NADH + H+ (EC 1.1.1.35)
   enzyme: 3-hydroxyacyl-CoA dehydrogenase, encoded by OPUNC01G32880, OPUNC02G10700, OPUNC05G03560, OPUNC05G11620, OPUNC01G14410
6. a 2,3,4-saturated 3-oxoacyl-CoA + coenzyme A => a 2,3,4-saturated fatty acyl CoA + acetyl-CoA (EC 2.3.1.16)
   enzyme: Acetyl-CoA C-acyltransferase, encoded by OPUNC10G10540, OPUNC02G34530
7. acetyl-CoA + H2O + oxaloacetate => citrate + coenzyme A + H+ (EC 2.3.3.3, 2.3.3.16, 2.3.3.1)
   enzyme: citrate synthase, encoded by OPUNC02G06290, OPUNC02G08780, OPUNC02G29170, OPUNC11G13170, OPUNC06G19140
   follows step 12
8. citrate <=> cis-aconitate + H2O (EC 4.2.1.3)
   enzyme: aconitase, encoded by OPUNC03G02660, OPUNC08G05150
9. cis-aconitate + H2O <=> D-threo-isocitrate (EC 4.2.1.3)
   enzyme: aconitase, encoded by OPUNC03G02660, OPUNC08G05150
10. D-threo-isocitrate => glyoxylate + succinate (EC 4.1.3.1)
   enzyme: isocitrate lyase, encoded by OPUNC07G15650
11. acetyl-CoA + H2O + glyoxylate => H+ + (S)-malate + coenzyme A (EC 2.3.3.9)
   enzyme: malate synthase A, encoded by OPUNC04G14530
12. (S)-malate + NAD+ <=> oxaloacetate + NADH + H+ (EC 1.1.1.37)
   enzyme: malate dehydrogenase, encoded by OPUNC01G29170, OPUNC08G13820, OPUNC08G21690, OPUNC01G34770, OPUNC10G11700, OPUNC03G32800, OPUNC12G17960, OPUNC04G18600, OPUNC05G05290, OPUNC05G24220, OPUNC01G05590, OPUNC01G15440, OPUNC07G13920, OPUNC07G21780, OPUNC01G24700
13. an electron-transfer quinone + succinate [in] <=> an electron-transfer quinol + fumarate [in] (EC 1.3.5.1; location: inner membrane (sensu Gram-negative Bacteria))
   enzyme: succinate dehydrogenase, encoded by OPUNC09G06740, OPUNC07G01980, OPUNC08G01360
   follows step 10
14. oxaloacetate + ATP <=> CO2 + phosphoenolpyruvate + ADP (EC 4.1.1.49)
   enzyme: phosphoenolpyruvate carboxykinase (ATP), encoded by OPUNC10G04650, OPUNC02G33760, OPUNC03G10660, OPUNC04G21100
   follows step 12

Genes (48): OPUNC10G06460, OPUNC03G16180, OPUNC03G22270, OPUNC08G15380, OPUNC11G09820, OPUNC11G15980, OPUNC01G03580, OPUNC05G04070, OPUNC06G00140, OPUNC06G13310, OPUNC02G10700, OPUNC05G03560, OPUNC05G11620, OPUNC01G14410, OPUNC01G32880, OPUNC10G10540, OPUNC02G34530, OPUNC02G06290, OPUNC02G08780, OPUNC02G29170, OPUNC11G13170, OPUNC06G19140, OPUNC03G02660, OPUNC08G05150, OPUNC07G15650, OPUNC04G14530, OPUNC01G29170, OPUNC08G13820, OPUNC08G21690, OPUNC01G34770, OPUNC10G11700, OPUNC03G32800, OPUNC12G17960, OPUNC04G18600, OPUNC05G05290, OPUNC05G24220, OPUNC01G05590, OPUNC01G15440, OPUNC07G13920, OPUNC07G21780, OPUNC01G24700, OPUNC09G06740, OPUNC07G01980, OPUNC08G01360, OPUNC10G04650, OPUNC02G33760, OPUNC03G10660, OPUNC04G21100

This is the pathway superpathway of glyoxylate cycle and fatty acid degradation

Identifier: PWY-561
Pathway class: Generation of Precursor Metabolites and Energy
Sub-pathways: glyoxylate cycle; fatty acid β-oxidation II (peroxisome)
Linked pathways: phosphoenolpyruvate -> gluconeogenesis I
Evidence in the reference record: computational

Summary (from the reference record of this pathway):
General Information: This superpathway links the conversion of fatty acids to carbohydrates. The conversion via glyoxylate cycle has been studied primarily in oil seed plants such as castor bean, peanut, sunflower, oilseed rape and the model plant Arabidopsis thaliana where lipids rather than carbohydrates are the major seed storage reserve. In this process fatty acids are converted to soluble carbohydrates, normally sucrose, which is subsequently translocated from lipid storage cells such as seed endosperm to growing seedlings. In some oilseed plants, such as Arabidopsis, which store lipids mainly in cotyledons of embryo instead of in endosperms, the conversion of lipids to sucrose for translocation is less significant. Some evidence suggests that stored lipids are involved in respiration by filling in the TCA cycle with intermediate products of the glyoxylate cycle [PMID 11173291]. At the onset of seed germination, lipids are broken down to fatty acids in the lipid bodies. The derived fatty acids then enter the glyoxysomes, which are specialized form of peroxisomes only present temporarily during seed germination. Within the glyoxysomes, fatty acids are broken down to Acetyl-CoA through fatty acid β-oxidation II (core pathway). Acetyl-CoA then enters the glyoxylate cycle. The net result of the glyoxylate cycle is the conversion of two molecules of acetyl-CoA to one succinate molecule. Succinate is believed to diffuse out of the glyoxysome and is converted to malate in the mitochondrion by sharing some same reactions of the TCA cycle. In the cytosol, malate is further converted to oxaloacetate and enters the gluconeogenesis pathway to produce glucose and ultimately sucrose.
